Subunit: HSD3B2
Organism: Homo sapiens

Predicted complexes listed under this subunit:
HSD3B1, HSD3B2 [hu.MAP3]